Rubisco shunt

Organism: Oryza punctata
Source: OpunctataCyc enzyme list, placed on PMN pathways by enzyme name (computationally predicted pathway/genome database)

Identifier: PWY-5723
Pathway class: Generation of Precursor Metabolites and Energy
Linked pathways: pyruvate -> pyruvate decarboxylation to acetyl CoA
Evidence in the reference record: computational

Summary (from the reference record of this pathway):
Oil is a major carbon reserve in most plant seeds. Conversion of carbohydrates to oil is generally achieved by glycolysis I (from glucose 6-phosphate) and glycolysis IV (plant cytosol). Pyruvate, the end product of glycolysis, is further decarboxylated to acetyl-CoA, the precursor for fatty acid and oil biosynthesis. However, in the process, one-third of carbon is lost as CO2. An elegant experiment recently reported by Schwender et. al.[PMID 15592419], illustrated the existence of a Rubisco shunt. Comparing to glycolysis, the Rubisco shunt results in an increase of carbon conversion efficiency, yielding 20% more acetyl-CoA with 40% less carbon loss. They further showed that in oilseed rape, the Rubisco shunt is responsible for the production of 37% -75% of phosphoglycerate in the developing embryo. There are three stages in the Rubisco shunt. Stage I is composed of the non-oxidative pentose phosphate pathway (in reverse direction of what is shown in pentose phosphate pathway (non-oxidative branch)), where a series re-arrangement of carbon skeleton converts the six-carbon sugar fructose-6-phosphate to the five-carbon sugar ribulose-5-phosphate. Ribulose-5-phosphate is further converted to ribulose-1,5-bisphosphate. The net change is: 5 fructose-6-phosphate = 6 ribulose-1,5-bisphosphate Stage II is catalyzed by the carboxylase activity of Rubisco, which fixes one molecule CO2 with one molecule ribulose-1,5-bisphosphate yielding two molecules three-carbon phosphoglycerate. The net change is: 6 ribulose-1,5-bisphosphate + 6 CO2 = 12 phosphoglycerate In stage III, phosphoglycerate is converted to pyruvate via the later steps of glycolysis. Pyruvate is further metabolized to acetyl-CoA which fuels fatty acid biosynthesis (fatty acid biosynthesis initiation I and seed oil (diacylglycerol and triacylglycerol biosynthesis) accumulation. The net change is: 12 phosphoglycerate = 12 acetyl-CoA + 12 CO2 Overall, the net carbon stoichiometry via Rubisco shunt is: 5 fructose-6-phosphate = 12 acetyl-CoA + 6 CO2 Comparing to glycolysis: 5 fructose-6-phosphate = 10 acetyl-CoA + 10 CO2 Thus Rubisco shunt allows the conversion of carbohydrate into 20% more acetyl-CoA than glycolysis, and has 40% less carbon loss as CO2. Note that there is no active Calvin-Benson-Bassham cycle following the Rubisco step in developing seeds. This allows the continuation of Rubisco shunt to stage III. The whole pathway is located in the plastid.

Reactions in order:
1. β-D-fructofuranose 6-phosphate + D-glyceraldehyde 3-phosphate <=> D-erythrose 4-phosphate + D-xylulose 5-phosphate (EC 2.2.1.1; 2TRANSKETO-RXN)
   enzyme: transketolase, encoded by OPUNC04G04730, OPUNC06G01950
2. β-D-fructofuranose 6-phosphate + D-erythrose 4-phosphate <=> D-sedoheptulose 7-phosphate + D-glyceraldehyde 3-phosphate (EC 2.2.1.2; TRANSALDOL-RXN)
   enzyme: transaldolase, encoded by OPUNC01G41350, OPUNC08G03040
3. D-sedoheptulose 7-phosphate + D-glyceraldehyde 3-phosphate <=> D-ribose 5-phosphate + D-xylulose 5-phosphate (EC 2.2.1.1; 1TRANSKETO-RXN)
   enzyme: transketolase, encoded by OPUNC04G04730, OPUNC06G01950
4. D-ribose 5-phosphate <=> D-ribulose 5-phosphate (EC 5.3.1.6; RIB5PISOM-RXN)
   enzyme: ribose-5-phosphate isomerase, encoded by OPUNC10G10890, OPUNC03G33300, OPUNC04G05790, OPUNC07G04720
5. D-xylulose 5-phosphate <=> D-ribulose 5-phosphate (EC 5.1.3.1; RIBULP3EPIM-RXN)
   enzyme: ribulose-phosphate 3-epimerase, encoded by OPUNC09G14070, OPUNC03G04860
   follows step 3
6. D-ribulose 5-phosphate + ATP => H+ + D-ribulose-1,5-bisphosphate + ADP (EC 2.7.1.19; PHOSPHORIBULOKINASE-RXN)
   enzyme: phosphoribulokinase, encoded by OPUNC02G26550, OPUNC04G21330
   follows step 4
7. D-ribulose-1,5-bisphosphate + CO2 + H2O => 2 3-phospho-D-glycerate + 2 H+ (EC 4.1.1.39; RIBULOSE-BISPHOSPHATE-CARBOXYLASE-RXN)
   enzyme: ribulose bisphosphate carboxylase, encoded by OPUNC02G03260, OPUNC12G07600, OPUNC12G08320, OPUNC12G08330, OPUNC12G08350, OPUNC12G08360
8. 3-phospho-D-glycerate <=> 2-phospho-D-glycerate (EC 5.4.2.12; 3PGAREARR-RXN)
   enzyme: 2,3-bisphosphoglycerate-independent phosphoglycerate mutase, encoded by OPUNC01G34090, OPUNC02G32180, OPUNC03G15610, OPUNC12G13170, OPUNC05G18290
9. 2-phospho-D-glycerate <=> phosphoenolpyruvate + H2O (EC 4.2.1.11; 2PGADEHYDRAT-RXN)
   enzyme: enolase, encoded by OPUNC09G06940, OPUNC10G03000, OPUNC03G10200, OPUNC03G11300, OPUNC06G02190
   follows step 7
10. H+ + phosphoenolpyruvate + ADP => pyruvate + ATP (EC 2.7.1.40; PEPDEPHOS-RXN)
   enzyme: pyruvate kinase, encoded by OPUNC10G17610, OPUNC11G02730, OPUNC11G06740, OPUNC12G02650, OPUNC03G15290, OPUNC03G15300, OPUNC03G26610, OPUNC04G27200, OPUNC01G11040, OPUNC07G04970, OPUNC01G25230
   follows step 7

Genes (34): OPUNC04G04730, OPUNC06G01950, OPUNC01G41350, OPUNC08G03040, OPUNC10G10890, OPUNC03G33300, OPUNC04G05790, OPUNC07G04720, OPUNC09G14070, OPUNC03G04860, OPUNC02G26550, OPUNC04G21330, RBCS, OPUNC01G34090, OPUNC02G32180, OPUNC03G15610, OPUNC12G13170, OPUNC05G18290, OPUNC09G06940, OPUNC10G03000, OPUNC03G10200, OPUNC03G11300, OPUNC06G02190, OPUNC10G17610, OPUNC11G02730, OPUNC11G06740, OPUNC12G02650, OPUNC03G15290, OPUNC03G15300, OPUNC03G26610, OPUNC04G27200, OPUNC01G11040, OPUNC07G04970, OPUNC01G25230
